Organism: Glossina morsitans morsitans. Proteins placed by automatic annotation (unreviewed entries).

Sub-pathway: CDP-diacylglycerol from sn-glycerol 3-phosphate
Step 3 of 3: phosphatidate cytidylyltransferase (EC 2.7.7.41). Genes: GMOY012029 (A0A1B0GFE8)
  a 1,2-diacyl-sn-glycero-3-phosphate + CTP + H(+) = a CDP-1,2-diacyl-sn-glycerol + diphosphate [RHEA:16229]

Not placed at a step:
Other members. Genes: GMOY013108 (A0A1B0GGL4)

Pathway: CDP-diacylglycerol biosynthesis (phospholipid metabolism) in Glossina morsitans morsitans.
